Purine synthesis in Bifidobacterium longum ERR2221351
Subsystem of AGORA2 Bifidobacterium longum ERR2221351, a genome-scale metabolic model of Bifidobacterium longum ERR2221351, version 2.01. It holds 11 reactions and 10 genes.

1. adenylsuccinate lyase, EC 4.3.2.2
   N6-(1,2-Dicarboxyethyl)-AMP ⇌ AMP + Fumarate  (cytosol)
   Genes: ERR2221351.contigs.RAST.CDS.576
   Rhea 16856; KEGG R01083; MetaNetX MNXR95493

2. adenylosuccinate lyase, EC 4.3.2.2
   (S)-2-[5-Amino-1-(5-phospho-D-ribosyl)imidazole-4-carboxamido]succinate ⇌ 5-Amino-1-(5-Phospho-D-ribosyl)imidazole-4-carboxamide + Fumarate  (cytosol)
   Genes: ERR2221351.contigs.RAST.CDS.576
   MetaNetX MNXR95494

3. Phosphoribosylaminoimidazolecarboxamide Formyltransferase, EC 2.1.2.3
   10-Formyltetrahydrofolate + 5-Amino-1-(5-Phospho-D-ribosyl)imidazole-4-carboxamide ⇌ 5-Formamido-1-(5-phospho-D-ribosyl)imidazole-4-carboxamide + 5,6,7,8-Tetrahydrofolate  (cytosol)
   Genes: ERR2221351.contigs.RAST.CDS.435 and ERR2221351.contigs.RAST.CDS.435
   Rhea 22195; KEGG R04560; MetaNetX MNXR95639

4. IMP Cyclohydrolase, EC 2.1.2.3, 3.5.4.10
   H2O + IMP ⇌ 5-Formamido-1-(5-phospho-D-ribosyl)imidazole-4-carboxamide  (cytosol)
   Genes: ERR2221351.contigs.RAST.CDS.435 and ERR2221351.contigs.RAST.CDS.435
   Rhea 18448; KEGG R01127; MetaNetX MNXR100783

5. Glutamine Phosphoribosyldiphosphate Amidotransferase, EC 2.4.2.14
   L-glutamine + H2O + 5-Phospho-alpha-D-ribose 1-diphosphate → L-glutamate + Diphosphate + 5-Phospho-beta-D-ribosylamine  (cytosol)
   Genes: ERR2221351.contigs.RAST.CDS.1643
   Rhea 14908; KEGG R01072; MetaNetX MNXR100287

6. phosphoribosylglycinamide synthetase, EC 6.3.4.13
   ATP + Glycine + 5-Phospho-beta-D-ribosylamine → ADP + N1-(5-Phospho-D-ribosyl)glycinamide + H+ + phosphate  (cytosol)
   Genes: ERR2221351.contigs.RAST.CDS.1645
   MetaNetX MNXR69784

7. GAR transformylase-T, EC 2.1.2.-
   ATP + Formate + N1-(5-Phospho-D-ribosyl)glycinamide → ADP + N2-Formyl-N1-(5-phospho-D-ribosyl)glycinamide + H+ + phosphate  (cytosol)
   Genes: ERR2221351.contigs.RAST.CDS.1625
   MetaNetX MNXR2552

8. Phosphoribosylformylglycinamidine Synthase, EC 6.3.5.3
   ATP + N2-Formyl-N1-(5-phospho-D-ribosyl)glycinamide + L-glutamine + H2O → ADP + 2-(Formamido)-N1-(5-phospho-D-ribosyl)acetamidine + L-glutamate + H+ + phosphate  (cytosol)
   Genes: unknown gene and ERR2221351.contigs.RAST.CDS.1628 and ERR2221351.contigs.RAST.CDS.1628
   MetaNetX MNXR103165

9. phosphoribosylaminoimidazole synthase, EC 6.3.3.1
   ATP + 2-(Formamido)-N1-(5-phospho-D-ribosyl)acetamidine → ADP + 5-amino-1-(5-phospho-D-ribosyl)imidazole + 2 H+ + phosphate  (cytosol)
   Genes: ERR2221351.contigs.RAST.CDS.1644
   MetaNetX MNXR103157

10. Phosphoribosylaminoimidazole carboxylase, EC 4.1.1.21
   5-amino-1-(5-phospho-D-ribosyl)imidazole + ATP + Bicarbonate → 5-amino-1-(5-phospho-D-ribosyl)imidazole-4-carboxylate + ADP + H+ + phosphate  (cytosol)
   Genes: ERR2221351.contigs.RAST.CDS.1651 and ERR2221351.contigs.RAST.CDS.1652
   MetaNetX MNXR79878

11. phosphoribosylaminoimidazolesuccinocarboxamide synthase, EC 6.3.2.6
   5-amino-1-(5-phospho-D-ribosyl)imidazole-4-carboxylate + L-aspartate + ATP → (S)-2-[5-Amino-1-(5-phospho-D-ribosyl)imidazole-4-carboxamido]succinate + ADP + H+ + phosphate  (cytosol)
   Genes: ERR2221351.contigs.RAST.CDS.1627
   MetaNetX MNXR103158